A KEGG organism pathway
Organism: Cyprinodon variegatus (sheepshead minnow) (Eukaryotes > Animals > Fishes > other Teleostei)
Derived from the reference map by orthology, which does not show that the pathway is active here.

[Reaction sequence 1]
1) sn-Glycerol 3-phosphate => 1-Acyl-sn-glycerol 3-phosphate. sn-Glycerol 3-phosphate + Acyl-CoA <=> 1-Acyl-sn-glycerol 3-phosphate + CoA (R00851, EC 2.3.1.15). Catalysed by glycerol-3-phosphate O-acyltransferase 1/2: gpam (107089995), gpat2 (107094528), 107104423; glycerol-3-phosphate O-acyltransferase 3/4: gpat4 (107082309), agpat9l (107089700), gpat4 (107091282), gpat3 (107096396).
2) 1-Acyl-sn-glycerol 3-phosphate => Phosphatidate. Phosphatidate + CoA <=> 1-Acyl-sn-glycerol 3-phosphate + Acyl-CoA (R02241, EC 2.3.1.51). Catalysed by lysophosphatidate acyltransferase: agpat2 (107100728); lysocardiolipin and lysophospholipid acyltransferase: lclat1 (107096912); lysophospholipid acyltransferase 1/2: mboat2a (107084697), mboat2b (107089574), mboat1 (107090488); lysophosphatidic acid acyltransferase / lysophosphatidylinositol acyltransferase: agpat3 (107085159), 107089284, agpat4 (107103011); lysophosphatidiate acyltransferase: agpat5 (107084604).
3) Phosphatidate => 1,2-Diacyl-sn-glycerol. Phosphatidate + H2O <=> 1,2-Diacyl-sn-glycerol + Orthophosphate (R02239, EC 3.1.3.4). Catalysed by phospholipid phosphatase: 107083637, plpp2b (107085726), 107086274, plpp1a (107088973), ppap2d (107093428), plpp3 (107094059), plpp2 (107100823), 107101481; phosphatidate phosphatase LPIN: 107085382, lpin1a (107086949), 107094480, lpin1 (107095873), lpin2 (107098292), 107102947; diacylglycerol diphosphate phosphatase / phosphatidate phosphatase: plpp5 (107089687), plpp4 (107098741).
4) 1,2-Diacyl-sn-glycerol => Triacylglycerol. Triacylglycerol + CoA <=> 1,2-Diacyl-sn-glycerol + Acyl-CoA (R02251, EC 2.3.1.20). Catalysed by diacylglycerol O-acyltransferase 1: dgat1a (107096196), dgat1b (107102649); diacylglycerol O-acyltransferase 2: dgat2 (107097472), mogat3b (107099793).

[Reaction sequence 2]
1) Triacylglycerol => 1,2-Diacyl-sn-glycerol. Triacylglycerol + H2O <=> 1,2-Diacyl-sn-glycerol + Fatty acid (R02250, EC 3.1.1.3). Catalysed by bile salt-stimulated lipase: 107097906, 107102216, 107102225, cel (107102265); patatin-like phospholipase domain-containing protein 3: pnpla3 (107101622); patatin-like phospholipase domain-containing protein 2: 107092186, 107101198; hepatic triacylglycerol lipase: lipca (107095637); endothelial lipase: lipg (107085320).
2) 1,2-Diacyl-sn-glycerol => 1-Acylglycerol. 1,2-Diacyl-sn-glycerol + H2O <=> 1-Acylglycerol + Fatty acid (R02687, EC 3.1.1.3). Catalysed by bile salt-stimulated lipase: 107097906, 107102216, 107102225, cel; patatin-like phospholipase domain-containing protein 3: pnpla3; patatin-like phospholipase domain-containing protein 2: 107092186, 107101198; hepatic triacylglycerol lipase: lipca; endothelial lipase: lipg.
3) 1-Acylglycerol => Glycerol. 1-Acylglycerol + H2O <=> Glycerol + Fatty acid (R01351, EC 3.1.1.23). Catalysed by acylglycerol lipase: mgll (107098944); abhydrolase domain-containing protein 16A: abhd16a (107082168).

[Further reactions]
  Glycerol => sn-Glycerol 3-phosphate. ATP + Glycerol <=> ADP + sn-Glycerol 3-phosphate (R00847, EC 2.7.1.30). Catalysed by glycerol kinase: gk (107098085), 107098723.
  1-Acylglycerol => 1-Acyl-sn-glycerol 3-phosphate. ATP + 1-Acylglycerol <=> ADP + 1-Acyl-sn-glycerol 3-phosphate (R02757, EC 2.7.1.94). Catalysed by acylglycerol kinase: agk (107097965).
  1-Acylglycerol => 1,2-Diacyl-sn-glycerol. Acyl-CoA + 1-Acylglycerol <=> CoA + 1,2-Diacyl-sn-glycerol (R03755, EC 2.3.1.22). Catalysed by 2-acylglycerol O-acyltransferase 2: mogat2 (107097474); DGAT1/2-independent enzyme synthesizing storage lipids: tmem68 (107103305).
  1,2-Diacyl-sn-glycerol => Phosphatidate. ATP + 1,2-Diacyl-sn-glycerol <=> ADP + Phosphatidate (R02240, EC 2.7.1.107). Catalysed by diacylglycerol kinase (ATP): dgkq (107083805), dgke (107085470), dgki (107085919), dgkaa (107088750), 107096166, si:dkey-172j4.3 (107097990), dgkab (107099682), dgkz (107100531), dgkb (107100907), dgkg (107102720), dgkd (107103485).
  Digalactosyl-diacylglycerol => 1,2-Diacyl-3-beta-D-galactosyl-sn-glycerol. Digalactosyl-diacylglycerol + H2O <=> 1,2-Diacyl-3-beta-D-galactosyl-sn-glycerol + D-Galactose (R04470, EC 3.2.1.22). Catalysed by alpha-galactosidase: gla (107093369).
  Triacylglycerol => Fatty acid + 1,2-Diacyl-sn-glycerol. Glycerol + Fatty acid <=> Triacylglycerol (R01350, EC 3.1.1.34). Catalysed by lipoprotein lipase: lpl2a (107097308), lpla (107097322).
  1-Acylglycerol => 1,2-Diacyl-sn-glycerol. 2,3-Dehydroacyl-CoA + 1-Acylglycerol <=> CoA + 1,2-Diacyl-sn-glycerol (R03756, EC 2.3.1.22). Catalysed by 2-acylglycerol O-acyltransferase 2: mogat2; DGAT1/2-independent enzyme synthesizing storage lipids: tmem68.
  Glycerone => Glycerone phosphate. ATP + Glycerone <=> ADP + Glycerone phosphate (R01011, EC 2.7.1.29). Catalysed by triose/dihydroxyacetone kinase / FAD-AMP lyase (cyclizing): tkfc (107095500).
  Glycerol <=> D-Glyceraldehyde. Glycerol + NAD+ <=> D-Glyceraldehyde + NADH + H+ (R01036, EC 1.1.1.21). Catalysed by aldehyde reductase: 107098428.
  D-Glyceraldehyde <=> D-Glycerate. D-Glyceraldehyde + NAD+ + H2O <=> D-Glycerate + NADH + H+ (R01752, EC 1.2.1.3). Catalysed by aldehyde dehydrogenase (NAD+): aldh3a2b (107084159), 107091208, 107091209, aldh2 (107100562), aldh16a1 (107101242); aldehyde dehydrogenase family 9 member A1: aldh9a1b (107083604), aldh9a1a.1 (107091527); aldehyde dehydrogenase family 7 member A1: aldh7a1 (107103171).
  D-Glycerate => 2-Phospho-D-glycerate. D-Glycerate + ATP <=> 2-Phospho-D-glycerate + ADP (R08572, EC 2.7.1.165). Catalysed by glycerate 2-kinase: glyctk (107089335).
  Glycerol <=> D-Glyceraldehyde. Glycerol + NADP+ <=> D-Glyceraldehyde + NADPH + H+ (R01041, EC 1.1.1.2, 1.1.1.21). Catalysed by alcohol dehydrogenase (NADP+): akr1a1a (107083683), akr1a1b (107091692); aldehyde reductase: 107098428.

Name of this pathway: Glycerolipid metabolism - Cyprinodon variegatus (sheepshead minnow)
KEGG pathway cvg00561
Class: Metabolism > Lipid metabolism

[Modules complete in this genome]
  Acylglycerol degradation (M00098)
  Triacylglycerol biosynthesis (M00089)
